Chromatin organisation > histone chaperone activities > CAF1 histone chaperone complex > component CAF1c/MSI
Chara braunii, MapMan bin assignment (PLAZA 5.0)

Identifier: 12.2.1.3
Parent bin: Chromatin organisation > histone chaperone activities > CAF1 histone chaperone complex

Genes assigned to this bin (1):
- CBR_g24066
